Carbohydrate metabolism > starch metabolism > degradation > maltose metabolism
Daucus carota, MapMan bin assignment (PLAZA 5.0)

Identifier: 3.2.3.5
Parent bin: Carbohydrate metabolism > starch metabolism > degradation
Child terms with annotated genes: Carbohydrate metabolism > starch metabolism > degradation > maltose metabolism > cytosolic glucanotransferase (DPE2) (1); Carbohydrate metabolism > starch metabolism > degradation > maltose metabolism > cytosolic alpha-glucan phosphorylase (2)

Carbohydrate metabolism > starch metabolism > degradation > maltose metabolism > cytosolic glucanotransferase (DPE2) (1):
DCAR_013530

Carbohydrate metabolism > starch metabolism > degradation > maltose metabolism > cytosolic alpha-glucan phosphorylase (2):
DCAR_004047, DCAR_007400
